3,4-dihydroxybenzoate biosynthesis in Trichoderma simmonsii

Class: Aromatic compound metabolism. Proteins placed by automatic annotation (unreviewed entries).

Sub-pathway: 3,4-dihydroxybenzoate from 3-dehydroquinate
Step 1 of 2: 3-dehydroquinate dehydratase (EC 4.2.1.10). Genes: qutE (H0G86_007592, A0A8G0LJ08)
  3-dehydroquinate = 3-dehydroshikimate + H2O [RHEA:21096]
